Riboflavin metabolism - Mycobacterium lepromatosis
KEGG pathway mlm00740
Organism: Mycobacterium lepromatosis (Prokaryotes > Bacteria > Actinomycetota > Mycobacterium)
Projected from a reference pathway through KEGG orthologs, so not all of it need apply to this organism.
Class: Metabolism > Metabolism of cofactors and vitamins

[Riboflavin biosynthesis, plants and bacteria, GTP => riboflavin/FMN/FAD (module M00125, partly present)]
1) GTP => 2,5-Diamino-6-(5-phospho-D-ribosylamino)pyrimidin-4(3H)-one. GTP + 4 H2O <=> Formate + 2,5-Diamino-6-(5-phospho-D-ribosylamino)pyrimidin-4(3H)-one + 2 Orthophosphate (R00425, EC 3.5.4.25). Catalysed by 3,4-dihydroxy 2-butanone 4-phosphate synthase / GTP cyclohydrolase II: ribBA (MLPF_0768).
2) 2,5-Diamino-6-(5-phospho-D-ribosylamino)pyrimidin-4(3H)-one => 5-Amino-6-(5'-phosphoribosylamino)uracil. 2,5-Diamino-6-(5-phospho-D-ribosylamino)pyrimidin-4(3H)-one + H2O <=> 5-Amino-6-(5'-phosphoribosylamino)uracil + Ammonia (R03459, EC 3.5.4.26). Catalysed by diaminohydroxyphosphoribosylaminopyrimidine deaminase / 5-amino-6-(5-phosphoribosylamino)uracil reductase: ribD (MLPF_0764).
3) 5-Amino-6-(5'-phosphoribosylamino)uracil => 5-Amino-6-(5'-phospho-D-ribitylamino)uracil. 5-Amino-6-(5'-phospho-D-ribitylamino)uracil + NADP+ <=> 5-Amino-6-(5'-phosphoribosylamino)uracil + NADPH + H+ (R03458, EC 1.1.1.193). Catalysed by diaminohydroxyphosphoribosylaminopyrimidine deaminase / 5-amino-6-(5-phosphoribosylamino)uracil reductase: ribD.
4) 5-Amino-6-(5'-phospho-D-ribitylamino)uracil => 5-Amino-6-(1-D-ribitylamino)uracil. Reaction R07280. No gene is listed for this step.
5) New starting compound: D-Ribulose 5-phosphate => L-3,4-Dihydroxybutan-2-one 4-phosphate. D-Ribulose 5-phosphate <=> L-3,4-Dihydroxybutan-2-one 4-phosphate + Formate (R07281, EC 4.1.99.12). Catalysed by 3,4-dihydroxy 2-butanone 4-phosphate synthase / GTP cyclohydrolase II: ribBA.
6) 5-Amino-6-(1-D-ribitylamino)uracil + L-3,4-Dihydroxybutan-2-one 4-phosphate => 6,7-Dimethyl-8-(D-ribityl)lumazine. 5-Amino-6-(1-D-ribitylamino)uracil + L-3,4-Dihydroxybutan-2-one 4-phosphate <=> 6,7-Dimethyl-8-(D-ribityl)lumazine + 2 H2O + Orthophosphate (R04457, EC 2.5.1.78). Catalysed by 6,7-dimethyl-8-ribityllumazine synthase: ribH (MLPF_0769).
7) 6,7-Dimethyl-8-(D-ribityl)lumazine => Riboflavin. 2 6,7-Dimethyl-8-(D-ribityl)lumazine <=> Riboflavin + 5-Amino-6-(1-D-ribitylamino)uracil (R00066, EC 2.5.1.9). Catalysed by riboflavin synthase: ribE (MLPF_0767).
8) Riboflavin => FMN. ATP + Riboflavin <=> ADP + FMN (R00549, EC 2.7.1.26). Catalysed by riboflavin kinase / FMN adenylyltransferase: ribF (MLPF_1311).
9) FMN => FAD. ATP + FMN <=> Diphosphate + FAD (R00161, EC 2.7.7.2). Catalysed by riboflavin kinase / FMN adenylyltransferase: ribF.

[Compounds on the reference map, across all species]
FAD; GTP; FMN; D-Ribulose 5-phosphate; Dimethylallyl diphosphate; Riboflavin; Ribitol; Reduced riboflavin; 5-Amino-6-(5'-phosphoribosylamino)uracil; 2,5-Diamino-6-(5-phospho-D-ribosylamino)pyrimidin-4(3H)-one; FADH2; Prenol; Lumichrome; Reduced FMN; Dimethylbenzimidazole; 6,7-Dimethyl-8-(D-ribityl)lumazine; 5-Amino-6-(5'-phospho-D-ribitylamino)uracil; 5-Amino-6-(1-D-ribitylamino)uracil; 7-Hydroxy-6-methyl-8-ribityllumazine; L-3,4-Dihydroxybutan-2-one 4-phosphate; 2-Amino-5-formylamino-6-(5-phospho-D-ribosylamino)pyrimidin-4(3H)-one; 2,5-Diamino-6-(5-phospho-D-ribitylamino)pyrimidin-4(3H)-one; Dimethylallyl phosphate; Prenylated FMNH2

[Related pathways]
* Pentose phosphate pathway; Pentose and glucuronate interconversions; Purine metabolism; Porphyrin metabolism; Terpenoid backbone biosynthesis
